Pathway: Folate biosynthesis - Otolemur garnettii (small-eared galago)
KEGG pathway oga00790
Organism: Otolemur garnettii (small-eared galago) (Eukaryotes > Animals > Mammals > Primates)
Genes are placed on KEGG's reference pathway by orthology. The organism may not use every step.
Class: Metabolism > Metabolism of cofactors and vitamins

[Tetrahydrobiopterin biosynthesis, GTP => BH4 (module M00842, complete in this genome)]
1) GTP => Formamidopyrimidine nucleoside triphosphate. GTP + H2O <=> Formamidopyrimidine nucleoside triphosphate (R00428, EC 3.5.4.16). Catalysed by GTP cyclohydrolase IA: GCH1 (100958914).
2) Formamidopyrimidine nucleoside triphosphate => 2,5-Diaminopyrimidine nucleoside triphosphate. Formamidopyrimidine nucleoside triphosphate + H2O <=> 2,5-Diaminopyrimidine nucleoside triphosphate + Formate (R05046, EC 3.5.4.16). Catalysed by GTP cyclohydrolase IA: GCH1.
3) 2,5-Diaminopyrimidine nucleoside triphosphate <=> 2,5-Diamino-6-(5'-triphosphoryl-3',4'-trihydroxy-2'-oxopentyl)-amino-4-oxopyrimidine (R05048, EC 3.5.4.16). Catalysed by GTP cyclohydrolase IA: GCH1.
4) 2,5-Diamino-6-(5'-triphosphoryl-3',4'-trihydroxy-2'-oxopentyl)-amino-4-oxopyrimidine => 7,8-Dihydroneopterin 3'-triphosphate. 7,8-Dihydroneopterin 3'-triphosphate + H2O <=> 2,5-Diamino-6-(5'-triphosphoryl-3',4'-trihydroxy-2'-oxopentyl)-amino-4-oxopyrimidine (R04639, EC 3.5.4.16). Catalysed by GTP cyclohydrolase IA: GCH1.
5) 7,8-Dihydroneopterin 3'-triphosphate => 6-Pyruvoyltetrahydropterin. 7,8-Dihydroneopterin 3'-triphosphate <=> 6-Pyruvoyltetrahydropterin + Triphosphate (R04286, EC 4.2.3.12). Catalysed by 6-pyruvoyltetrahydropterin/6-carboxytetrahydropterin synthase: PTS (100966273).
6) 6-Pyruvoyltetrahydropterin => Tetrahydrobiopterin. Tetrahydrobiopterin + 2 NADP+ <=> 6-Pyruvoyltetrahydropterin + 2 NADPH + 2 H+ (R08208, EC 1.1.1.153). Catalysed by sepiapterin reductase: SPR (100952632).

[Molybdenum cofactor biosynthesis, GTP => molybdenum cofactor (module M00880, complete in this genome)]
1) GTP => (8S)-3',8-Cyclo-7,8-dihydroguanosine 5'-triphosphate. GTP + S-Adenosyl-L-methionine + Reduced acceptor <=> (8S)-3',8-Cyclo-7,8-dihydroguanosine 5'-triphosphate + 5'-Deoxyadenosine + L-Methionine + Acceptor (R09394, EC 4.1.99.22). Catalysed by GTP 3',8-cyclase / cyclic pyranopterin monophosphate synthase: MOCS1 (100965503).
2) (8S)-3',8-Cyclo-7,8-dihydroguanosine 5'-triphosphate => Precursor Z. (8S)-3',8-Cyclo-7,8-dihydroguanosine 5'-triphosphate + H2O <=> Precursor Z + Diphosphate (R11372, EC 4.6.1.17). Catalysed by GTP 3',8-cyclase / cyclic pyranopterin monophosphate synthase: MOCS1.
3) Precursor Z => Molybdopterin. Precursor Z + 2 Thiocarboxy-[sulfur-carrier protein] <=> Molybdopterin + 2 Sulfur-carrier protein (R09395, EC 2.8.1.12). Catalysed by molybdopterin synthase catalytic subunit: MOCS2 (100940668).
4) Molybdopterin => Adenylated molybdopterin. ATP + Molybdopterin <=> Diphosphate + Adenylated molybdopterin (R09726, EC 2.7.7.75). Catalysed by gephyrin: GPHN (100967123).
5) Adenylated molybdopterin => Molybdoenzyme molybdenum cofactor. Adenylated molybdopterin + Molybdate <=> Molybdoenzyme molybdenum cofactor + AMP + H2O (R09735, EC 2.10.1.1). Catalysed by gephyrin: GPHN.

[Tetrahydrofolate biosynthesis, GTP => THF (module M00126, partly present)]
1) GTP => Formamidopyrimidine nucleoside triphosphate. Reaction R00428 (GCH1), as in step 1 of module M00842.
2) Formamidopyrimidine nucleoside triphosphate => 2,5-Diaminopyrimidine nucleoside triphosphate. Reaction R05046 (GCH1), as in step 2 of module M00842.
3) 2,5-Diaminopyrimidine nucleoside triphosphate => 2,5-Diamino-6-(5'-triphosphoryl-3',4'-trihydroxy-2'-oxopentyl)-amino-4-oxopyrimidine. Reaction R05048 (GCH1), as in step 3 of module M00842.
4) 2,5-Diamino-6-(5'-triphosphoryl-3',4'-trihydroxy-2'-oxopentyl)-amino-4-oxopyrimidine => 7,8-Dihydroneopterin 3'-triphosphate. Reaction R04639 (GCH1), as in step 4 of module M00842.
5) 7,8-Dihydroneopterin 3'-triphosphate => Dihydroneopterin phosphate. Reaction R04638. No gene is listed for this step.
6) Dihydroneopterin phosphate => 7,8-Dihydroneopterin. Reaction R04621. No gene is listed for this step.
  Alternative to steps 5-6: 7,8-Dihydroneopterin 3'-triphosphate => 7,8-Dihydroneopterin. 7,8-Dihydroneopterin 3'-triphosphate + 3 H2O <=> 7,8-Dihydroneopterin + 3 Orthophosphate (R04620, EC 3.1.3.1). Catalysed by alkaline phosphatase: ALPI (100946167), ALPL (100952679).
7) 7,8-Dihydroneopterin => 6-(Hydroxymethyl)-7,8-dihydropterin. Reaction R03504. No gene is listed for this step.
8) 6-(Hydroxymethyl)-7,8-dihydropterin => 6-Hydroxymethyl-7,8-dihydropterin diphosphate. Reaction R03503. No gene is listed for this step.
9) From the product of step 7: 6-(Hydroxymethyl)-7,8-dihydropterin => Dihydropteroate. Reaction R03066. No gene is listed for this step.
10) From the product of step 8: 6-Hydroxymethyl-7,8-dihydropterin diphosphate => Dihydropteroate. Reaction R03067. No gene is listed for this step.
11) Dihydropteroate => Dihydrofolate. ATP + Dihydropteroate + L-Glutamate <=> ADP + Orthophosphate + Dihydrofolate (R02237, EC 6.3.2.17). Catalysed by folylpolyglutamate synthase: FPGS (100954677).
12) Dihydrofolate <=> Tetrahydrofolate. Tetrahydrofolate + NAD+ <=> Dihydrofolate + NADH + H+ (R00936, EC 1.5.1.3). Catalysed by dihydrofolate reductase: DHFR (100950697). Alternatively: Tetrahydrofolate + NADP+ <=> Dihydrofolate + NADPH + H+ (R00939, EC 1.5.1.3). Catalysed by dihydrofolate reductase: DHFR.

[Further reactions]
  7,8-Dihydroneopterin 3'-triphosphate => 6-Carboxy-5,6,7,8-tetrahydropterin. 7,8-Dihydroneopterin 3'-triphosphate + H2O <=> 6-Carboxy-5,6,7,8-tetrahydropterin + Acetaldehyde + Triphosphate (R09959, EC 4.1.2.50). Catalysed by 6-pyruvoyltetrahydropterin/6-carboxytetrahydropterin synthase: PTS.
  Dihydrofolate <=> Folate. Dihydrofolate + NAD+ <=> Folate + NADH + H+ (R02235, EC 1.5.1.3). Catalysed by dihydrofolate reductase: DHFR.
  Folate => Tetrahydrofolate. Tetrahydrofolate + 2 NAD+ <=> Folate + 2 NADH + 2 H+ (R00937, EC 1.5.1.3). Catalysed by dihydrofolate reductase: DHFR.
  Tetrahydrofolate <=> THF-L-glutamate. ATP + Tetrahydrofolate + L-Glutamate <=> ADP + Orthophosphate + THF-L-glutamate (R00942, EC 6.3.2.17). Catalysed by folylpolyglutamate synthase: FPGS.
  Folate => Tetrahydrofolate. Tetrahydrofolate + 2 NADP+ <=> Folate + 2 NADPH + 2 H+ (R00940, EC 1.5.1.3). Catalysed by dihydrofolate reductase: DHFR.
  Dihydrofolate <=> Folate. Dihydrofolate + NADP+ <=> Folate + NADPH + H+ (R02236, EC 1.5.1.3). Catalysed by dihydrofolate reductase: DHFR.
  6-Pyruvoyltetrahydropterin => 6-Lactoyl-5,6,7,8-tetrahydropterin. 6-Lactoyl-5,6,7,8-tetrahydropterin + NADP+ <=> 6-Pyruvoyltetrahydropterin + NADPH + H+ (R04285, EC 1.1.1.184, 1.1.1.21). Catalysed by aldehyde reductase: 100957227, 100962268; carbonyl reductase 1: 100956096, 100957684, 100963998, 100966702.
  6-Lactoyl-5,6,7,8-tetrahydropterin => Tetrahydrobiopterin. Tetrahydrobiopterin + NADP+ <=> 6-Lactoyl-5,6,7,8-tetrahydropterin + NADPH + H+ (R01813, EC 1.1.1.153). Catalysed by sepiapterin reductase: SPR.
  Tetrahydrobiopterin => 4a-Hydroxytetrahydrobiopterin. L-Phenylalanine + Tetrahydrobiopterin + Oxygen <=> L-Tyrosine + 4a-Hydroxytetrahydrobiopterin (R07211, EC 1.14.16.1). Catalysed by phenylalanine-4-hydroxylase: PAH (100950776).
  4a-Hydroxytetrahydrobiopterin => Dihydrobiopterin. 4a-Hydroxytetrahydrobiopterin <=> Dihydrobiopterin + H2O (R04734, EC 4.2.1.96). Catalysed by 4a-hydroxytetrahydrobiopterin dehydratase: PCBD2 (100941612), PCBD1 (100955812).
  Dihydrobiopterin <=> Tetrahydrobiopterin. Dihydrobiopterin + NADH + H+ <=> Tetrahydrobiopterin + NAD+ (R01793, EC 1.5.1.34). Catalysed by dihydropteridine reductase: QDPR (100962890).
  Tetrahydrobiopterin => 4a-Hydroxytetrahydrobiopterin. L-Tyrosine + Tetrahydrobiopterin + Oxygen <=> 3,4-Dihydroxy-L-phenylalanine + 4a-Hydroxytetrahydrobiopterin (R07212, EC 1.14.16.2). Catalysed by tyrosine 3-monooxygenase: TH (100957987).
  Tetrahydrobiopterin => 4a-Hydroxytetrahydrobiopterin. L-Tryptophan + Tetrahydrobiopterin + Oxygen <=> 5-Hydroxy-L-tryptophan + 4a-Hydroxytetrahydrobiopterin (R07213, EC 1.14.16.4). Catalysed by tryptophan 5-monooxygenase: TPH2 (100953596), TPH1 (105886446).
  Dihydrobiopterin <=> Tetrahydrobiopterin. Dihydrobiopterin + NADPH + H+ <=> Tetrahydrobiopterin + NADP+ (R01794, EC 1.5.1.34). Catalysed by dihydropteridine reductase: QDPR.
  7,8-Dihydrobiopterin => Tetrahydrobiopterin. Tetrahydrobiopterin + NADP+ <=> 7,8-Dihydrobiopterin + NADPH + H+ (R11765, EC 1.5.1.3). Catalysed by dihydrofolate reductase: DHFR.
  Sepiapterin => 7,8-Dihydrobiopterin. 7,8-Dihydrobiopterin + NADP+ <=> Sepiapterin + NADPH + H+ (R02975, EC 1.1.1.153, 1.1.1.184). Catalysed by sepiapterin reductase: SPR; carbonyl reductase 1: 100956096, 100957684, 100963998, 100966702.
  6-Pyruvoyltetrahydropterin => 6-(1'-Hydroxy-2'-oxopropyl)-tetrahydropterin. 6-(1'-Hydroxy-2'-oxopropyl)-tetrahydropterin + NADP+ <=> 6-Pyruvoyltetrahydropterin + NADPH + H+ (R11763, EC 1.1.1.153, 1.1.1.213). Catalysed by sepiapterin reductase: SPR; aldo-keto reductase family 1 member C3: 100942491, 100967071.
  6-(1'-Hydroxy-2'-oxopropyl)-tetrahydropterin => Tetrahydrobiopterin. Tetrahydrobiopterin + NADP+ <=> 6-(1'-Hydroxy-2'-oxopropyl)-tetrahydropterin + NADPH + H+ (R11764, EC 1.1.1.21). Catalysed by aldehyde reductase: 100957227, 100962268.
  Molybdoenzyme molybdenum cofactor => Thio-molybdenum cofactor. Molybdoenzyme molybdenum cofactor + L-Cysteine + Reduced acceptor + H+ <=> Thio-molybdenum cofactor + L-Alanine + H2O + Acceptor (R11583, EC 2.8.1.9). Catalysed by molybdenum cofactor sulfurtransferase: MOCOS (100950381).
  THF-polyglutamate <=> THF-polyglutamate. ATP + THF-polyglutamate(n) + L-Glutamate <=> ADP + Orthophosphate + THF-polyglutamate(n+1) (R04241, EC 6.3.2.17). Catalysed by folylpolyglutamate synthase: FPGS.
  THF-polyglutamate => Tetrahydrofolate. THF-polyglutamate + (n-1) H2O <=> Tetrahydrofolate + (n-1) L-Glutamate (R04242, EC 3.4.19.9). Catalysed by gamma-glutamyl hydrolase: GGH (100964654).

[Modules complete in this genome]
  Tetrahydrobiopterin biosynthesis, GTP => BH4 (M00842)
  Molybdenum cofactor biosynthesis, GTP => molybdenum cofactor (M00880)
